Histidine metabolism in unclassified Sutterella (metagenomic species pangenome msp_0466)
Subsystem of Gut microbiome atlas model msp_0466, a genome-scale metabolic model of unclassified Sutterella (metagenomic species pangenome msp_0466). It holds 13 reactions.
The model file names no subsystems; reactions are grouped by the subsystem or pathway that their identifiers have in BiGG, VMH, KEGG or MetaCyc, so a group may be only a fragment of its pathway.

reaction | equation | compartment | EC | gene rule | PMID
1-(5-Phospho-D-ribosyl)-ATP:pyrophosphate phosphoribosyl-transferase | ATP + PRPP → PPi + Phosphoribosyl-ATP | cytosol | 2.4.2.17 | - | -
Phosphoribosyl-ATP pyrophosphohydrolase | H2O + Phosphoribosyl-ATP → PPi + Phosphoribosyl-AMP | cytosol | 3.6.1.31 | - | -
1-(5-phospho-D-ribosyl)-AMP 1,6-hydrolase | H2O + Phosphoribosyl-AMP ⇌ phosphoribosylformiminoaicar-phosphate | cytosol | 3.5.4.19 | - | -
N-(5'-Phospho-D-ribosylformimino)-5-amino-1- | phosphoribosylformiminoaicar-phosphate ⇌ phosphoribulosylformimino-AICAR-phosphate | cytosol | 5.3.1.16 | - | -
Imidazole-glycerol-3-phosphate synthase | L-Glutamine + phosphoribulosylformimino-AICAR-phosphate → L-Glutamate + H+ + D-erythro-imidazol-glycerol-phosphate + AICAR | cytosol | 2.4.2.-, 4.1.3.-, 4.3.2.10 | - | -
5-Amino-2-oxopentanoate:2-oxoglutarate aminotransferase | 2-Oxoglutarate + L-histidinol-phosphate ⇌ L-Glutamate + imidazole acetol-phosphate | cytosol | 2.6.1.9 | - | -
D-erythro-1-(Imidazol-4-yl)glycerol 3-phosphate hydro-lyase | D-erythro-imidazol-glycerol-phosphate → H2O + imidazole acetol-phosphate | cytosol | 4.2.1.19 | - | -
L-Histidinol-phosphate phosphohydrolase | H2O + L-histidinol-phosphate → Phosphate + H+ + L-Histidinol | cytosol | 3.1.3.15 | - | -
Imidazole acetaldehyde:NAD+ oxidoreductase | H2O + NAD + Imidazole acetaldehyde → NADH + 2 H+ + 4-Imidazoleacetate | cytosol | 1.2.1.3 | - | -
L-Histidine:beta-alanine ligase (AMP-forming) | ATP + beta-Alanine + L-Histidine → PPi + AMP + Carnosine | cytosol | 6.3.2.11 | - | -
Nalpha-(beta-alanyl)-L-histidine hydrolase | H2O + Carnosine ⇌ beta-Alanine + L-Histidine | cytosol | 3.4.13.3, 3.4.13.20 | - | -
N(pai)-Methyl-L-histidine:beta-alanine ligase (AMP-forming) | ATP + beta-Alanine + 1-Methylhistidine → PPi + AMP + Anserine | cytosol | 3.4.13.20, 6.3.2.11 | - | -
L-Histidine ammonia-lyase | L-Histidine ⇌ NH3 + Urocanate | cytosol | 4.3.1.3 | - | -